# Carotenoid biosynthesis - Plantibacter sp. PA-3-X8
KEGG pathway plap00906
Organism: Plantibacter sp. PA-3-X8 (Prokaryotes > Bacteria > Actinomycetota > Plantibacter)
Genes are placed on KEGG's reference pathway by orthology. The organism may not use every step.
Only part of this genome's gene assignments is listed here.
Class: Metabolism > Metabolism of terpenoids and polyketides

[Reactions]
Geranylgeranyl diphosphate => Prephytoene diphosphate. 2 Geranylgeranyl diphosphate <=> Diphosphate + Prephytoene diphosphate (R02065, EC 2.5.1.32). Catalysed by 15-cis-phytoene synthase: EAO79_07290.
Prephytoene diphosphate => 15-cis-Phytoene. Prephytoene diphosphate <=> Diphosphate + 15-cis-Phytoene (R04218, EC 2.5.1.32). Catalysed by 15-cis-phytoene synthase: EAO79_07290.
Prephytoene diphosphate => 15-cis-Phytoene. Prephytoene diphosphate <=> all-trans-Phytoene + Diphosphate (R07270, EC 2.5.1.32). Catalysed by 15-cis-phytoene synthase: EAO79_07290.
